Galactose metabolism in Saccharomonospora amisosensis

Class: Carbohydrate metabolism. Proteins placed by automatic annotation (unreviewed entries).

Member: UDP-glucose--hexose-1-phosphate uridylyltransferase (EC 2.7.7.12). Genes: FHU38_000797 (A0A7X5UMR8)
  alpha-D-galactose 1-phosphate + UDP-alpha-D-glucose = alpha-D-glucose 1-phosphate + UDP-alpha-D-galactose [RHEA:13989]
Member: UDP-glucose 4-epimerase (EC 5.1.3.2). Genes: FHU38_001604 (A0A7X5ZQF7)
  UDP-alpha-D-glucose = UDP-alpha-D-galactose [RHEA:22168]
